Carbohydrate metabolism > plastidial glycolysis > ATP-dependent phosphofructokinase
Zea mays, MapMan bin assignment (MapMan store resource 537)

Identifier: 3.12.1
Parent bin: Carbohydrate metabolism > plastidial glycolysis

Genes assigned to this bin (2):
- LOC100279231 (ATP-dependent 6-phosphofructokinase 5 chloroplastic)
- LOC100280694 (pyrophosphate--fructose 6-phosphate 1-phosphotransferase)
